One subsystem of EMBL GEMs Cohnella kolymensis VKM B 2846, a genome-scale metabolic model of Cohnella kolymensis VKM B 2846: 96 reactions and 50 genes.
The model file names no subsystems; reactions are grouped by the subsystem or pathway that their identifiers have in BiGG, VMH, KEGG or MetaCyc, so a group may be only a fragment of its pathway.

1. 2',3'-cyclic-nucleotide phosphodiesterase (UMP) (periplasm), EC 3.1.4.16
   2',3'-Cyclic UMP + H2O => 3'-UMP + H+  (periplasm)
   Genes: WP_082034005.1

2. 3'-nucleotidase (UMP) (periplasm), EC 3.1.3.6
   3'-UMP + H2O => Phosphate + Uridine  (periplasm)
   Genes: WP_082034005.1

3. 2',3'-cyclic-nucleotide phosphodiesterase (CMP) (periplasm), EC 3.1.4.16
   2',3'-Cyclic CMP + H2O => 3'-cmp + H+  (periplasm)
   Genes: WP_082034005.1

4. 3'-nucleotidase (CMP) (periplasm), EC 3.1.3.6
   3'-cmp + H2O => Cytidine + Phosphate  (periplasm)
   Genes: WP_082034005.1

5. 2',3'-cyclic-nucleotide phosphodiesterase (AMP) (periplasm), EC 3.1.4.16
   2',3'-Cyclic AMP + H2O => 3'-AMP + H+  (periplasm)
   Genes: WP_082034005.1

6. 3'-nucleotidase (AMP) (periplasm), EC 3.1.3.6
   3'-AMP + H2O => Adenosine + Phosphate  (periplasm)
   Genes: WP_082034005.1

7. 2',3'-cyclic-nucleotide phosphodiesterase (GMP) (periplasm), EC 3.1.4.16
   2',3'-Cyclic GMP + H2O => 3'-GMP + H+  (periplasm)
   Genes: WP_082034005.1

8. 3'-nucleotidase (GMP) (periplasm), EC 3.1.3.6
   3'-GMP + H2O => Guanosine + Phosphate  (periplasm)
   Genes: WP_082034005.1

9. Adenylate kinase, EC 2.7.4.3
   AMP + ATP <=> 2 ADP  (cytosol)
   Genes: WP_041066892.1

10. ATP amine hydrolysis (spontaneous), EC 3.5.4.18
   ATP + H+ + H2O => ITP + Ammonium  (cytosol)
   Genes: none (spontaneous)

11. Nucleoside-triphosphatase (ITP), EC 3.6.1.5
   H2O + ITP => H+ + IDP + Phosphate  (cytosol)
   Genes: WP_041064525.1

12. Nucleoside triphosphate pyrophosphorylase (itp), EC 3.6.1.8
   H2O + ITP => H+ + IMP + Diphosphate  (cytosol)
   Genes: WP_041060960.1

13. 5'-nucleotidase (IMP), EC 3.1.3.5
   H2O + IMP => Inosine + Phosphate  (cytosol)
   Genes: WP_052476008.1

14. Purine-nucleoside phosphorylase (Inosine), EC 2.4.2.15
   Inosine + Phosphate <=> Hypoxanthine + Alpha-D-Ribose 1-phosphate  (cytosol)
   Genes: WP_041060130.1 or WP_041067139.1

15. Hypoxanthine phosphoribosyltransferase (Hypoxanthine), EC 2.4.2.8
   Hypoxanthine + 5-Phospho-alpha-D-ribose 1-diphosphate => IMP + Diphosphate  (cytosol)
   Genes: WP_041065589.1

16. Purine-nucleoside phosphorylase (Deoxyinosine), EC 2.4.2.4
   Deoxyinosine + Phosphate <=> 2-Deoxy-D-ribose 1-phosphate + Hypoxanthine  (cytosol)
   Genes: WP_041060130.1 or WP_041067139.1

17. Deoxyuridine phosphorylase, EC 2.4.2.4
   Deoxyuridine + Phosphate <=> 2-Deoxy-D-ribose 1-phosphate + Uracil  (cytosol)
   Genes: WP_041060126.1 or WP_041060130.1

18. Purine-nucleoside phosphorylase (Deoxyadenosine), EC 2.4.2.1
   Deoxyadenosine + Phosphate <=> 2-Deoxy-D-ribose 1-phosphate + Adenine  (cytosol)
   Genes: WP_041060130.1 or WP_041067139.1

19. Purine-nucleoside phosphorylase (Deoxyguanosine), EC 2.4.2.4
   Deoxyguanosine + Phosphate <=> 2-Deoxy-D-ribose 1-phosphate + Guanine  (cytosol)
   Genes: WP_041060130.1 or WP_041067139.1

20. Thymidine phosphorylase, EC 2.4.2.4
   Phosphate + Thymidine <=> 2-Deoxy-D-ribose 1-phosphate + Thymine  (cytosol)
   Genes: WP_041060126.1

21. Guanine phosphoribosyltransferase, EC 2.4.2.8
   Guanine + 5-Phospho-alpha-D-ribose 1-diphosphate => GMP + Diphosphate  (cytosol)
   Genes: WP_041060062.1 or WP_041065589.1

22. Guanylate kinase (GMP:ATP), EC 2.7.4.8
   ATP + GMP <=> ADP + GDP  (cytosol)
   Genes: WP_041062493.1 or WP_041064770.1

23. 5'-nucleotidase (GMP), EC 3.1.3.5
   GMP + H2O => Guanosine + Phosphate  (cytosol)
   Genes: WP_052476008.1 or WP_082034005.1

24. Purine-nucleoside phosphorylase (Guanosine), EC 2.4.2.15
   Guanosine + Phosphate <=> Guanine + Alpha-D-Ribose 1-phosphate  (cytosol)
   Genes: WP_041060130.1 or WP_041067139.1

25. Purine-nucleoside phosphorylase (Adenosine), EC 2.4.2.1
   Adenosine + Phosphate <=> Adenine + Alpha-D-Ribose 1-phosphate  (cytosol)
   Genes: WP_041060130.1 or WP_041067139.1

26. Adenine phosphoribosyltransferase, EC 2.4.2.8
   Adenine + 5-Phospho-alpha-D-ribose 1-diphosphate => AMP + Diphosphate  (cytosol)
   Genes: WP_041060062.1

27. Purine-nucleoside phosphorylase (Xanthosine), EC 2.4.2.1
   Phosphate + Xanthosine <=> Alpha-D-Ribose 1-phosphate + Xanthine  (cytosol)
   Genes: WP_041060130.1 or WP_041067139.1

28. Pyrimidine-nucleoside phosphorylase (uracil), EC 2.4.2.3
   Phosphate + Uridine <=> Alpha-D-Ribose 1-phosphate + Uracil  (cytosol)
   Genes: WP_041060126.1

29. Pyrimidine oxygenase
   H+ + NADH + O2 + Uracil => NAD+ + Ureidoacrylate peracid  (cytosol)

30. Peroxyureidoacrylate hydrolase, EC 3.5.1.110
   H2O + Ureidoacrylate peracid => Carbamate + H+ + Peroxyaminoacrylate  (cytosol)
   Genes: WP_052475956.1

31. Carbamate deaminase, EC 4.2.1.104
   Carbamate + 2 H+ => CO2 + Ammonium  (cytosol)
   Genes: none (spontaneous)

32. Peroxyaminoacrylate reductase
   NADH + Peroxyaminoacrylate => 3-Aminoacrylate + H2O + NAD+  (cytosol)
   Genes: WP_041065544.1

33. 3-aminoacrylate hydrolase, EC 3.5.1.-
   3-Aminoacrylate + H+ + H2O => Malonate semialdehyde + Ammonium  (cytosol)
   Genes: WP_052475861.1

34. Uracil phosphoribosyltransferase, EC 2.4.2.9
   5-Phospho-alpha-D-ribose 1-diphosphate + Uracil => Diphosphate + UMP  (cytosol)
   Genes: WP_041061146.1 or WP_082034240.1

35. 5'-nucleotidase (UMP), EC 3.1.3.5
   H2O + UMP => Phosphate + Uridine  (cytosol)
   Genes: WP_041065809.1 or WP_052476008.1 or WP_082034005.1

36. Uridine kinase  ATPUridine, EC 2.7.1.48
   ATP + Uridine => ADP + H+ + UMP  (cytosol)
   Genes: WP_041064875.1

37. UMP kinase, EC 2.7.4.4
   ATP + UMP <=> ADP + UDP  (cytosol)
   Genes: WP_041064727.1 or WP_041066080.1 or WP_052476365.1

38. Uridine kinase (GTP:Uridine), EC 2.7.1.48
   GTP + Uridine => GDP + H+ + UMP  (cytosol)
   Genes: WP_041064875.1

39. Xanthine phosphoribosyltransferase, EC 2.4.2.8
   5-Phospho-alpha-D-ribose 1-diphosphate + Xanthine => Diphosphate + Xanthosine 5'-phosphate  (cytosol)
   Genes: WP_041060209.1

40. 5'-nucleotidase (XMP), EC 3.1.3.5
   H2O + Xanthosine 5'-phosphate => Phosphate + Xanthosine  (cytosol)
   Genes: WP_052476008.1 or WP_082034005.1

41. Cytosine deaminase, EC 3.5.4.1
   Cytosine + H+ + H2O => Ammonium + Uracil  (cytosol)
   Genes: WP_041066695.1

42. Cytidylate kinase (CMP), EC 2.7.4.25
   ATP + CMP <=> ADP + CDP  (cytosol)
   Genes: WP_041066080.1 or WP_052476365.1

43. Nucleoside-diphosphate kinase (ATP:CDP), EC 2.7.4.6
   ATP + CDP <=> ADP + CTP  (cytosol)
   Genes: WP_041066011.1

44. Nucleoside-triphosphatase (CTP), EC 3.6.1.5
   CTP + H2O => CDP + H+ + Phosphate  (cytosol)
   Genes: WP_041064525.1

45. Ribonucleoside-diphosphate reductase (CDP), EC 1.17.4.1
   CDP + Reduced thioredoxin => DCDP + H2O + Oxidized thioredoxin  (cytosol)
   Genes: WP_082034032.1 or (WP_041061491.1 and WP_041061496.1)

46. Cytidylate kinase (dCMP), EC 2.7.4.25
   ATP + DCMP <=> ADP + DCDP  (cytosol)
   Genes: WP_041066080.1

47. Nucleoside-diphosphate kinase (ATP:dCDP), EC 2.7.4.6
   ATP + DCDP <=> ADP + DCTP  (cytosol)
   Genes: WP_041066011.1

48. Nucleoside triphosphate pyrophosphorylase (dctp), EC 3.6.1.65
   DCTP + H2O => DCMP + H+ + Diphosphate  (cytosol)
   Genes: WP_041066480.1

49. 5'-nucleotidase (dCMP), EC 3.1.3.89
   DCMP + H2O => Deoxycytidine + Phosphate  (cytosol)
   Genes: WP_041063860.1 or WP_082034005.1

50. Deoxycytidine deaminase, EC 3.5.4.5
   Deoxycytidine + H+ + H2O => Deoxyuridine + Ammonium  (cytosol)
   Genes: WP_082034334.1

51. Deoxyuridine kinase (ATP:Deoxyuridine), EC 2.7.1.21
   ATP + Deoxyuridine => ADP + DUMP + H+  (cytosol)
   Genes: WP_041065127.1

52. 5'-nucleotidase (dUMP), EC 3.1.3.89
   DUMP + H2O => Deoxyuridine + Phosphate  (cytosol)
   Genes: WP_041063860.1 or WP_041065809.1 or WP_082034005.1

53. Thymidylate synthase, EC 2.1.1.45
   DUMP + 5,10-Methylenetetrahydrofolate => 7,8-Dihydrofolate + DTMP  (cytosol)
   Genes: WP_041065736.1

54. DTMP kinase, EC 2.7.4.9
   ATP + DTMP <=> ADP + DTDP  (cytosol)
   Genes: WP_041065512.1

55. Nucleoside-diphosphate kinase (ATP:dTDP), EC 2.7.4.6
   ATP + DTDP <=> ADP + DTTP  (cytosol)
   Genes: WP_041066011.1

56. 5'-nucleotidase (dTMP), EC 3.1.3.89
   DTMP + H2O => Phosphate + Thymidine  (cytosol)
   Genes: WP_041063860.1 or WP_041065809.1 or WP_082034005.1

57. Thymidine kinase (ATP:thymidine), EC 2.7.1.21
   ATP + Thymidine => ADP + DTMP + H+  (cytosol)
   Genes: WP_041065127.1

58. Uridylate kinase (dUMP), EC 2.7.4.9
   ATP + DUMP <=> ADP + DUDP  (cytosol)
   Genes: WP_041064727.1 or WP_041065512.1 or WP_041066080.1

59. Nucleoside-diphosphate kinase (ATP:dUDP), EC 2.7.4.6
   ATP + DUDP <=> ADP + DUTP  (cytosol)
   Genes: WP_041066011.1

60. DUTP diphosphatase, EC 3.6.1.23
   DUTP + H2O => DUMP + H+ + Diphosphate  (cytosol)
   Genes: WP_041066161.1

61. Nucleoside triphosphate pyrophosphorylase (ctp), EC 3.6.1.8
   CTP + H2O => CMP + H+ + Diphosphate  (cytosol)
   Genes: WP_041066480.1

62. Ribonucleoside triphosphate reductase  CTP, EC 1.17.4.2
   CTP + Reduced thioredoxin => DCTP + H2O + Oxidized thioredoxin  (cytosol)
   Genes: WP_041062104.1

63. Deoxyadenylate kinase, EC 2.7.4.3
   ATP + DAMP <=> ADP + DADP  (cytosol)
   Genes: WP_041065947.1 or WP_041066892.1

64. Nucleoside-diphosphate kinase (ATP:dADP), EC 2.7.4.6
   ATP + DADP <=> ADP + DATP  (cytosol)
   Genes: WP_041066011.1

65. DATP amine hydrolysis (spontaneous)
   DATP + H+ + H2O => DITP + Ammonium  (cytosol)
   Genes: none (spontaneous)

66. Nucleoside triphosphate pyrophosphorylase (ditp), EC 3.6.1.66
   DITP + H2O => DIMP + H+ + Diphosphate  (cytosol)
   Genes: WP_041060960.1

67. 5'-nucleotidase (dIMP)
   DIMP + H2O => Deoxyinosine + Phosphate  (cytosol)
   Genes: WP_041063860.1

68. Deoxyguanylate kinase (dGMP:ATP), EC 2.7.4.8
   ATP + DGMP <=> ADP + DGDP  (cytosol)
   Genes: WP_041062493.1 or WP_041064770.1

69. Nucleoside-diphosphate kinase (ATP:dGDP), EC 2.7.4.6
   ATP + DGDP <=> ADP + DGTP  (cytosol)
   Genes: WP_041066011.1

70. Nucleoside triphosphate tripolyhydrolase, EC 3.1.5.1
   DGTP + H2O => Deoxyguanosine + Inorganic triphosphate  (cytosol)
   Genes: WP_041066189.1

71. Diguanylate cyclase
   2 GTP => 2 Diphosphate + Cyclic diguanosine monophosphate  (cytosol)
   Genes: WP_041059268.1 or WP_041062960.1 or WP_041063856.1 or WP_052475834.1 or WP_052476383.1 or WP_082033993.1 or WP_082034064.1 or WP_082034268.1

72. GTP diphosphohydrolase, EC 3.6.1.5
   GTP + 2 H2O => GMP + 2 H+ + 2 Phosphate  (cytosol)
   Genes: WP_082033947.1

73. GTP amine hydrolysis (spontaneous)
   GTP + H+ + H2O => Ammonium + XTP  (cytosol)
   Genes: none (spontaneous)

74. Nucleoside triphosphate pyrophosphorylase (xtp), EC 3.6.1.66
   H2O + XTP => H+ + Diphosphate + Xanthosine 5'-phosphate  (cytosol)
   Genes: WP_041060960.1

75. Linear diguanylate phosphodiesterase
   H2O + 5-Phosphoguanylyl(3->5)guanosine => 2 GMP + H+  (cytosol)

76. Nucleoside-diphosphate kinase (ATP:GDP), EC 2.7.4.6
   ATP + GDP <=> ADP + GTP  (cytosol)
   Genes: WP_041066011.1

77. Nucleoside-diphosphate kinase (ATP:UDP), EC 2.7.4.6
   ATP + UDP <=> ADP + UTP  (cytosol)
   Genes: WP_041066011.1

78. Ribonucleoside triphosphate reductase  UTP, EC 1.17.4.2
   Reduced thioredoxin + UTP => DUTP + H2O + Oxidized thioredoxin  (cytosol)
   Genes: WP_041062104.1

79. Nicotinate-nucleotide adenylyltransferase, EC 2.7.7.18
   ATP + H+ + Nicotinate D-ribonucleotide <=> Deamino-NAD+ + Diphosphate  (cytosol)
   Genes: WP_041058211.1

80. 5'-nucleotidase (UMP), EC 3.1.3.5
   H2O + UMP => Phosphate + Uridine  (periplasm)
   Genes: WP_082034384.1

81. 5'-nucleotidase (CMP), EC 3.1.3.91
   CMP + H2O => Cytidine + Phosphate  (cytosol)
   Genes: WP_052476008.1 or WP_082034005.1

82. Cytidine deaminase, EC 3.5.4.5
   Cytidine + H+ + H2O => Ammonium + Uridine  (cytosol)
   Genes: WP_082034334.1

83. ATP:cytidine 5'-phosphotransferase, EC 2.7.1.48
   ATP + Cytidine => ADP + CMP + H+  (cytosol)
   Genes: WP_041064875.1

84. Cytidine kinase (GTP), EC 2.7.1.48
   Cytidine + GTP => CMP + GDP + H+  (cytosol)
   Genes: WP_041064875.1

85. 5'-nucleotidase (dAMP), EC 3.1.3.89
   DAMP + H2O => Deoxyadenosine + Phosphate  (cytosol)
   Genes: WP_041063860.1 or WP_082034005.1

86. Deoxyadenosine deaminase, EC 3.5.4.4
   Deoxyadenosine + H+ + H2O => Deoxyinosine + Ammonium  (cytosol)
   Genes: WP_041065064.1

87. 5'-nucleotidase (AMP), EC 3.1.3.5
   AMP + H2O => Adenosine + Phosphate  (cytosol)
   Genes: WP_052476008.1 or WP_082034005.1

88. Adenosine deaminase, EC 3.5.4.4
   Adenosine + H+ + H2O => Inosine + Ammonium  (cytosol)
   Genes: WP_041065064.1

89. 5'-nucleotidase (dGMP), EC 3.1.3.89
   DGMP + H2O => Deoxyguanosine + Phosphate  (cytosol)
   Genes: WP_041063860.1 or WP_082034005.1

90. Nucleoside-triphosphatase (GTP), EC 3.6.5.6
   GTP + H2O => GDP + H+ + Phosphate  (cytosol)
   Genes: WP_041064525.1

91. Nucleoside triphosphate tripolyhydrolase
   GTP + H2O => Guanosine + Inorganic triphosphate  (cytosol)
   Genes: WP_041066189.1

92. Ribonucleoside-diphosphate reductase (ADP), EC 1.17.4.1
   ADP + Reduced thioredoxin => DADP + H2O + Oxidized thioredoxin  (cytosol)
   Genes: WP_082034032.1 or (WP_041061491.1 and WP_041061496.1)

93. Ribonucleoside-diphosphate reductase (GDP), EC 1.17.4.1
   GDP + Reduced thioredoxin => DGDP + H2O + Oxidized thioredoxin  (cytosol)
   Genes: WP_082034032.1 or (WP_041061491.1 and WP_041061496.1)

94. Ribonucleoside-diphosphate reductase (UDP), EC 1.17.4.1
   Reduced thioredoxin + UDP => DUDP + H2O + Oxidized thioredoxin  (cytosol)
   Genes: WP_082034032.1 or (WP_041061491.1 and WP_041061496.1)

95. Ribonucleoside triphosphate reductase  ATP, EC 1.17.4.2
   ATP + Reduced thioredoxin => DATP + H2O + Oxidized thioredoxin  (cytosol)
   Genes: WP_041062104.1

96. Ribonucleoside triphosphate reductase  GTP, EC 1.17.4.2
   GTP + Reduced thioredoxin => DGTP + H2O + Oxidized thioredoxin  (cytosol)
   Genes: WP_041062104.1

Genes: WP_082034005.1, WP_052475861.1, WP_041065064.1, WP_041066892.1, WP_041060062.1, WP_041066695.1, WP_082034334.1, WP_041064875.1, WP_041066080.1, WP_052476365.1, WP_041065947.1, WP_041062493.1, WP_041064770.1, WP_041059268.1, WP_041062960.1, WP_041063856.1, WP_052475834.1, WP_052476383.1, WP_082033993.1, WP_082034064.1, WP_082034268.1, WP_041065512.1, WP_041065127.1, WP_041060126.1, WP_041060130.1, WP_041066161.1, WP_082033947.1, WP_041065589.1, WP_041066011.1, WP_041058211.1, WP_041063860.1, WP_041065809.1, WP_052476008.1, WP_082034384.1, WP_041064525.1, WP_041060960.1, WP_041066480.1, WP_041066189.1, WP_041065544.1, WP_041067139.1, WP_082034032.1, WP_041061491.1, WP_041061496.1, WP_041062104.1, WP_041065736.1, WP_041064727.1, WP_041061146.1, WP_082034240.1, WP_052475956.1, WP_041060209.1

Subsystem: Nucleotide Salvage Pathway